Organism: Methylotenera mobilis JLW8. Proteins placed by automatic annotation (unreviewed entries).

Member: D-alanine--D-alanine ligase (EC 6.3.2.4). Genes: ddl (Mmol_2001, C6WYI4)
  2 D-alanine + ATP = D-alanyl-D-alanine + ADP + phosphate + H(+) [RHEA:11224]
Member: UDP-N-acetylmuramate dehydrogenase (EC 1.3.1.98). Genes: murB (Mmol_2002, C6WYI5)
  UDP-N-acetyl-alpha-D-muramate + NADP(+) = UDP-N-acetyl-3-O-(1-carboxyvinyl)-alpha-D-glucosamine + NADPH + H(+) [RHEA:12248]
Member: glutamate racemase (EC 5.1.1.3). Genes: murI (Mmol_1881, C6WXY5)
  L-glutamate = D-glutamate [RHEA:12813]
Member: UDP-N-acetylmuramoyl-L-alanine--D-glutamate ligase (EC 6.3.2.9). Genes: murD (Mmol_2006, C6WYI9)
  UDP-N-acetyl-alpha-D-muramoyl-L-alanine + D-glutamate + ATP = UDP-N-acetyl-alpha-D-muramoyl-L-alanyl-D-glutamate + ADP + phosphate + H(+) [RHEA:16429]
Member: UDP-N-acetylglucosamine 1-carboxyvinyltransferase (EC 2.5.1.7). Genes: murA (Mmol_0309, C6WSX7)
  phosphoenolpyruvate + UDP-N-acetyl-alpha-D-glucosamine = UDP-N-acetyl-3-O-(1-carboxyvinyl)-alpha-D-glucosamine + phosphate [RHEA:18681]
Member: UDP-N-acetylmuramate--L-alanine ligase (EC 6.3.2.8). Genes: murC (Mmol_2003, C6WYI6)
  UDP-N-acetyl-alpha-D-muramate + L-alanine + ATP = UDP-N-acetyl-alpha-D-muramoyl-L-alanine + ADP + phosphate + H(+) [RHEA:23372]
Member: UDP-N-acetylmuramoyl-L-alanyl-D-glutamate--2,6-diaminopimelate ligase (EC 6.3.2.13). Genes: murE (Mmol_2009, C6WYJ2)
  UDP-N-acetyl-alpha-D-muramoyl-L-alanyl-D-glutamate + meso-2,6-diaminopimelate + ATP = UDP-N-acetyl-alpha-D-muramoyl-L-alanyl-gamma-D-glutamyl-meso-2,6-diaminopimelate + ADP + phosphate + H(+) [RHEA:23676]
Member: peptidoglycan glycosyltransferase (EC 2.4.99.28). Genes: mrdB (Mmol_2257, C6WT97), ftsW (Mmol_2005, C6WYI8), mtgA (Mmol_2135, C6WZ89), Mmol_2152 (C6WZA6)
  [GlcNAc-(1->4)-Mur2Ac(oyl-L-Ala-gamma-D-Glu-L-Lys-D-Ala-D-Ala)](n)-di-trans,octa-cis-undecaprenyl diphosphate + beta-D-GlcNAc-(1->4)-Mur2Ac(oyl-L-Ala-gamma-D-Glu-L-Lys-D-Ala-D-Ala)-di-trans,octa-cis-undecaprenyl diphosphate = [GlcNAc-(1->4)-Mur2Ac(oyl-L-Ala-gamma-D-Glu-L-Lys-D-Ala-D-Ala)](n+1)-di-trans,octa-cis-undecaprenyl diphosphate + di-trans,octa-cis-undecaprenyl diphosphate + H(+) [RHEA:23708]
Member: UDP-N-acetylmuramoyl-tripeptide--D-alanyl-D-alanine ligase (EC 6.3.2.10). Genes: murF (Mmol_2008, C6WYJ1)
  D-alanyl-D-alanine + UDP-N-acetyl-alpha-D-muramoyl-L-alanyl-gamma-D-glutamyl-meso-2,6-diaminopimelate + ATP = UDP-N-acetyl-alpha-D-muramoyl-L-alanyl-gamma-D-glutamyl-meso-2,6-diaminopimeloyl-D-alanyl-D-alanine + ADP + phosphate + H(+) [RHEA:28374]
Member: phospho-N-acetylmuramoyl-pentapeptide-transferase (EC 2.7.8.13). Genes: mraY (Mmol_2007, C6WYJ0)
  UDP-N-acetyl-alpha-D-muramoyl-L-alanyl-gamma-D-glutamyl-meso-2,6-diaminopimeloyl-D-alanyl-D-alanine + di-trans,octa-cis-undecaprenyl phosphate = di-trans,octa-cis-undecaprenyl diphospho-N-acetyl-alpha-D-muramoyl-L-alanyl-D-glutamyl-meso-2,6-diaminopimeloyl-D-alanyl-D-alanine + UMP [RHEA:28386]
Member: undecaprenyldiphospho-muramoylpentapeptide beta-N-acetylglucosaminyltransferase (EC 2.4.1.227). Genes: murG (Mmol_2004, C6WYI7)
  di-trans,octa-cis-undecaprenyl diphospho-N-acetyl-alpha-D-muramoyl-L-alanyl-D-glutamyl-meso-2,6-diaminopimeloyl-D-alanyl-D-alanine + UDP-N-acetyl-alpha-D-glucosamine = di-trans,octa-cis-undecaprenyl diphospho-[N-acetyl-alpha-D-glucosaminyl-(1->4)]-N-acetyl-alpha-D-muramoyl-L-alanyl-D-glutamyl-meso-2,6-diaminopimeloyl-D-alanyl-D-alanine + UDP + H(+) [RHEA:31227]
Other members. Genes: mrdA (Mmol_2256, C6WT96), Mmol_2259 (C6WT99), Mmol_0509 (C6WU20), murJ (Mmol_0530, C6WU41), Mmol_0724 (C6WUN5), ftsI (Mmol_2010, C6WYJ3)

Pathway: peptidoglycan biosynthesis (cell wall biogenesis) in Methylotenera mobilis JLW8.
